Pyruvate metabolism - Vibrio iocasae
KEGG pathway vic00620
Organism: Vibrio iocasae (Prokaryotes > Bacteria > other Gammaproteobacteria > Vibrio)
The steps and any description are KEGG's general ones. This genome's genes are matched to them by orthology.
Only part of this genome's gene assignments is listed here.
Class: Metabolism > Carbohydrate metabolism

Pyruvate oxidation, pyruvate => acetyl-CoA (module M00307, complete in this genome):
1. Pyruvate + Thiamin diphosphate => 2-(alpha-Hydroxyethyl)thiamine diphosphate. Pyruvate + Thiamin diphosphate <=> 2-(alpha-Hydroxyethyl)thiamine diphosphate + CO2 (R00014, EC 1.2.4.1). Catalysed by pyruvate dehydrogenase E1 component: aceE (SNR28_23370).
2. 2-(alpha-Hydroxyethyl)thiamine diphosphate + Enzyme N6-(lipoyl)lysine <=> [Dihydrolipoyllysine-residue acetyltransferase] S-acetyldihydrolipoyllysine + Thiamin diphosphate (R03270, EC 1.2.4.1). Catalysed by pyruvate dehydrogenase E1 component: aceE.
3. [Dihydrolipoyllysine-residue acetyltransferase] S-acetyldihydrolipoyllysine <=> Acetyl-CoA + Enzyme N6-(dihydrolipoyl)lysine. Acetyl-CoA + Enzyme N6-(dihydrolipoyl)lysine <=> CoA + [Dihydrolipoyllysine-residue acetyltransferase] S-acetyldihydrolipoyllysine (R02569, EC 2.3.1.12). Catalysed by pyruvate dehydrogenase E2 component (dihydrolipoyllysine-residue acetyltransferase): aceF (SNR28_23365).
Alternative to steps 1-3: Pyruvate => Acetyl-CoA. Pyruvate + CoA + NAD+ <=> Acetyl-CoA + CO2 + NADH + H+ (R00209, EC 1.2.1.104). Catalysed by pyruvate dehydrogenase E1 component: aceE; dihydrolipoyl dehydrogenase: lpdA (SNR28_23360), SNR28_25220; pyruvate dehydrogenase E2 component (dihydrolipoyllysine-residue acetyltransferase): aceF. Alternatively: 2 Reduced ferredoxin + Acetyl-CoA + CO2 + 2 H+ <=> 2 Oxidized ferredoxin + Pyruvate + CoA (R01196, EC 1.2.7.1). Catalysed by pyruvate-ferredoxin/flavodoxin oxidoreductase: nifJ (SNR28_03240), SNR28_17485. Alternatively: Pyruvate + CoA + Oxidized flavodoxin <=> Acetyl-CoA + CO2 + Reduced flavodoxin (R10866, EC 1.2.8.1). Catalysed by pyruvate-ferredoxin/flavodoxin oxidoreductase: nifJ, SNR28_17485.
4. Enzyme N6-(dihydrolipoyl)lysine <=> Enzyme N6-(lipoyl)lysine. Enzyme N6-(dihydrolipoyl)lysine + NAD+ <=> Enzyme N6-(lipoyl)lysine + NADH + H+ (R07618, EC 1.8.1.4). Catalysed by dihydrolipoyl dehydrogenase: lpdA, SNR28_25220.

CAM (Crassulacean acid metabolism), dark (module M00168, complete in this genome):
1. Phosphoenolpyruvate + CO2 => Oxaloacetate. Orthophosphate + Oxaloacetate <=> H2O + Phosphoenolpyruvate + CO2 (R00345, EC 4.1.1.31). Catalysed by phosphoenolpyruvate carboxylase: ppc (SNR28_10480).
2. Oxaloacetate <=> (S)-Malate. (S)-Malate + NAD+ <=> Oxaloacetate + NADH + H+ (R00342, EC 1.1.1.37). Catalysed by malate dehydrogenase: mdh (SNR28_11025).

Further reactions:
Acetyl-CoA <=> Acetyl phosphate. Acetyl-CoA + Orthophosphate <=> CoA + Acetyl phosphate (R00230, EC 2.3.1.8). Catalysed by phosphate acetyltransferase: pta (SNR28_14355).
Phosphoenolpyruvate => Pyruvate. ATP + Pyruvate <=> ADP + Phosphoenolpyruvate (R00200, EC 2.7.1.40). Catalysed by pyruvate kinase: pyk (SNR28_02725), pykF (SNR28_11215), pyk (SNR28_14645).
Acetyl phosphate => Acetate. Acetyl phosphate + H2O <=> Acetate + Orthophosphate (R00317, EC 3.6.1.7). Catalysed by acylphosphatase: yccX (SNR28_17595).
Acetyl-CoA + Formate <=> Pyruvate. Acetyl-CoA + Formate <=> CoA + Pyruvate (R00212, EC 2.3.1.54). Catalysed by formate C-acetyltransferase: pflB (SNR28_17015), pflB (SNR28_19755).
Acetate <=> Acetyl adenylate. ATP + Acetate <=> Diphosphate + Acetyl adenylate (R00316, EC 6.2.1.1). Catalysed by acetyl-CoA synthetase: acs (SNR28_25425).
Acetyl adenylate <=> Acetyl-CoA. Acetyl adenylate + CoA <=> AMP + Acetyl-CoA (R00236, EC 6.2.1.1). Catalysed by acetyl-CoA synthetase: acs.
Acetyl-CoA => Malonyl-CoA. ATP + Acetyl-CoA + HCO3- <=> ADP + Orthophosphate + Malonyl-CoA (R00742, EC 6.4.1.2). Catalysed by acetyl-CoA carboxylase, biotin carboxylase subunit: accC (SNR28_25440); acetyl-CoA carboxylase carboxyl transferase subunit beta: accD (SNR28_21420); acetyl-CoA carboxylase biotin carboxyl carrier protein: accB (SNR28_25435).
Acetyl-CoA => alpha-Isopropylmalate. alpha-Isopropylmalate + CoA <=> Acetyl-CoA + 3-Methyl-2-oxobutanoic acid + H2O (R01213, EC 2.3.3.13). Catalysed by 2-isopropylmalate synthase: leuA (SNR28_11120).
Pyruvate <=> (R)-Lactate. (R)-Lactate + Quinone <=> Pyruvate + Hydroquinone (R11591, EC 1.1.5.12). Catalysed by D-lactate dehydrogenase (quinone): dld (SNR28_08320).
(R)-Lactate <=> Pyruvate. (R)-Lactate + NAD+ <=> Pyruvate + NADH + H+ (R00704, EC 1.1.1.28). Catalysed by D-lactate dehydrogenase (quinone): dld.
Oxaloacetate <=> Phosphoenolpyruvate. ATP + Oxaloacetate <=> ADP + Phosphoenolpyruvate + CO2 (R00341, EC 4.1.1.49). Catalysed by phosphoenolpyruvate carboxykinase (ATP): pckA (SNR28_09920), pckA (SNR28_26660).
Phosphoenolpyruvate => Pyruvate. Nucleoside triphosphate + Pyruvate <=> NDP + Phosphoenolpyruvate (R02320, EC 2.7.1.40). Catalysed by pyruvate kinase: pyk, pykF.
Oxaloacetate => Pyruvate. Oxaloacetate + 2 Sodium cation <=> Pyruvate + CO2 + 2 Sodium cation (R12212, EC 7.2.4.2). Catalysed by oxaloacetate decarboxylase (Na+ extruding) subunit alpha: oadA (SNR28_05490), oadA (SNR28_23710).
Fumarate => Succinate. Quinone + Succinate <=> Hydroquinone + Fumarate (R02164, EC 1.3.5.1). Catalysed by succinate dehydrogenase flavoprotein subunit: frdA (SNR28_08300), frdA (SNR28_14060), frdA (SNR28_25090); succinate dehydrogenase iron-sulfur subunit: SNR28_25095; succinate dehydrogenase subunit C: frdC (SNR28_08310), frdC (SNR28_14070), frdC (SNR28_25100); succinate dehydrogenase subunit D: frdD (SNR28_08315), frdD (SNR28_14075), frdD (SNR28_25105).
Acetaldehyde <=> Acetyl-CoA. Acetaldehyde + CoA + NAD+ <=> Acetyl-CoA + NADH + H+ (R00228, EC 1.2.1.10). Catalysed by acetaldehyde dehydrogenase / alcohol dehydrogenase: adhE (SNR28_21135).
Ethanol <=> Acetaldehyde. Ethanol + NAD+ <=> Acetaldehyde + NADH + H+ (R00754, EC 1.1.1.1). Catalysed by acetaldehyde dehydrogenase / alcohol dehydrogenase: adhE.
(R)-S-Lactoylglutathione => (R)-Lactate. (R)-S-Lactoylglutathione + H2O <=> Glutathione + (R)-Lactate (R01736, EC 3.1.2.6). Catalysed by hydroxyacylglutathione hydrolase: gloB (SNR28_22590).
(R)-S-Lactoylglutathione <=> Methylglyoxal. (R)-S-Lactoylglutathione <=> Glutathione + Methylglyoxal (R02530, EC 4.4.1.5). Catalysed by lactoylglutathione lyase: SNR28_00950.

Modules complete in this genome:
Phosphate acetyltransferase-acetate kinase pathway, acetyl-CoA => acetate (M00579)
CAM (Crassulacean acid metabolism), dark (M00168)
Pyruvate oxidation, pyruvate => acetyl-CoA (M00307)
